Cell cycle organisation > cytokinesis > phragmoplast microtubule organization > microtubule plus-end-tracking protein (EB1)
Coffea canephora, MapMan bin assignment (PLAZA 5.0)

Identifier: 13.4.3.1
Parent bin: Cell cycle organisation > cytokinesis > phragmoplast microtubule organization

Genes assigned to this bin (2):
- Cc07_g06430
- Cc04_g16970
